Purine synthesis in Salinibacterium amurskyense DSM 16400
Subsystem of AGORA2 Salinibacterium amurskyense DSM 16400, a genome-scale metabolic model of Salinibacterium amurskyense DSM 16400, version 2.01. It holds 11 reactions and 12 genes.

reaction | equation | compartment | EC | gene rule | PMID
adenylsuccinate lyase | N6-(1,2-Dicarboxyethyl)-AMP ⇌ AMP + Fumarate | cytosol | 4.3.2.2 | CLV85_RS01295 | -
adenylosuccinate lyase | (S)-2-[5-Amino-1-(5-phospho-D-ribosyl)imidazole-4-carboxamido]succinate ⇌ 5-Amino-1-(5-Phospho-D-ribosyl)imidazole-4-carboxamide + Fumarate | cytosol | 4.3.2.2 | CLV85_RS01295 | -
Phosphoribosylaminoimidazolecarboxamide Formyltransferase | 10-Formyltetrahydrofolate + 5-Amino-1-(5-Phospho-D-ribosyl)imidazole-4-carboxamide ⇌ 5-Formamido-1-(5-phospho-D-ribosyl)imidazole-4-carboxamide + 5,6,7,8-Tetrahydrofolate | cytosol | 2.1.2.3 | CLV85_RS03935 and CLV85_RS03935 | -
IMP Cyclohydrolase | H2O + IMP ⇌ 5-Formamido-1-(5-phospho-D-ribosyl)imidazole-4-carboxamide | cytosol | 2.1.2.3, 3.5.4.10 | CLV85_RS03935 and CLV85_RS03935 | -
Glutamine Phosphoribosyldiphosphate Amidotransferase | L-glutamine + H2O + 5-Phospho-alpha-D-ribose 1-diphosphate → L-glutamate + Diphosphate + 5-Phospho-beta-D-ribosylamine | cytosol | 2.4.2.14 | CLV85_RS02545 | -
phosphoribosylglycinamide synthetase | ATP + Glycine + 5-Phospho-beta-D-ribosylamine → ADP + N1-(5-Phospho-D-ribosyl)glycinamide + H+ + phosphate | cytosol | 6.3.4.13 | CLV85_RS02530 | -
phosphoribosylglycinamide formyltransferase, irreversible | 10-Formyltetrahydrofolate + N1-(5-Phospho-D-ribosyl)glycinamide → N2-Formyl-N1-(5-phospho-D-ribosyl)glycinamide + H+ + 5,6,7,8-Tetrahydrofolate | cytosol | 2.1.2.2 | CLV85_RS03930 | -
Phosphoribosylformylglycinamidine Synthase | ATP + N2-Formyl-N1-(5-phospho-D-ribosyl)glycinamide + L-glutamine + H2O → ADP + 2-(Formamido)-N1-(5-phospho-D-ribosyl)acetamidine + L-glutamate + H+ + phosphate | cytosol | 6.3.5.3 | CLV85_RS02215 and CLV85_RS02315 and CLV85_RS02320 | -
phosphoribosylaminoimidazole synthase | ATP + 2-(Formamido)-N1-(5-phospho-D-ribosyl)acetamidine → ADP + 5-amino-1-(5-phospho-D-ribosyl)imidazole + 2 H+ + phosphate | cytosol | 6.3.3.1 | CLV85_RS02550 | -
Phosphoribosylaminoimidazole carboxylase | 5-amino-1-(5-phospho-D-ribosyl)imidazole + ATP + Bicarbonate → 5-amino-1-(5-phospho-D-ribosyl)imidazole-4-carboxylate + ADP + H+ + phosphate | cytosol | 4.1.1.21 | CLV85_RS04785 and CLV85_RS04790 | -
phosphoribosylaminoimidazolesuccinocarboxamide synthase | 5-amino-1-(5-phospho-D-ribosyl)imidazole-4-carboxylate + L-aspartate + ATP → (S)-2-[5-Amino-1-(5-phospho-D-ribosyl)imidazole-4-carboxamido]succinate + ADP + H+ + phosphate | cytosol | 6.3.2.6 | CLV85_RS02525 | -

Genes: CLV85_RS01295, CLV85_RS03935, CLV85_RS04785, CLV85_RS04790, CLV85_RS03930, CLV85_RS02545, CLV85_RS02530, CLV85_RS02550, CLV85_RS02525, CLV85_RS02215, CLV85_RS02315, CLV85_RS02320